Protein biosynthesis > translation elongation > eEF1 aminoacyl-tRNA binding factor activity > eEF1B eEF1A-GDP-recycling complex
Capsicum annuum, MapMan bin assignment (PLAZA 5.0)

Identifier: 17.5.1.2
Parent bin: Protein biosynthesis > translation elongation > eEF1 aminoacyl-tRNA binding factor activity
Child terms with annotated genes: Protein biosynthesis > translation elongation > eEF1 aminoacyl-tRNA binding factor activity > eEF1B eEF1A-GDP-recycling complex > component eEF1B-beta/-delta (21); Protein biosynthesis > translation elongation > eEF1 aminoacyl-tRNA binding factor activity > eEF1B eEF1A-GDP-recycling complex > component eEF1B-gamma (1)

Protein biosynthesis > translation elongation > eEF1 aminoacyl-tRNA binding factor activity > eEF1B eEF1A-GDP-recycling complex > component eEF1B-beta/-delta (21):
CAN.G12.2 CAN.G1157.8 CAN.G1133.3 CAN.G1085.5 CAN.G560.4 CAN.G818.4 CAN.G177.19 CAN.G524.1 CAN.G637.58 CAN.G283.9 CAN.G760.9 CAN.G928.5 CAN.G5.32 CAN.G1125.5 CAN.G48.7 CAN.G386.5 CAN.G928.4 CAN.G177.18 CAN.G386.4 CAN.G1025.2 CAN.G100.84

Protein biosynthesis > translation elongation > eEF1 aminoacyl-tRNA binding factor activity > eEF1B eEF1A-GDP-recycling complex > component eEF1B-gamma (1):
CAN.G546.7
